Folate transport and metabolism - Achromobacter xylosoxidans A8
KEGG pathway axy04981
Organism: Achromobacter xylosoxidans A8 (Prokaryotes > Bacteria > Betaproteobacteria > Achromobacter)
Projected from a reference pathway through KEGG orthologs, so not all of it need apply to this organism.
Class: Organismal Systems > Digestive system

Genes
AXYL_06219: 5-formyltetrahydrofolate cyclo-ligase [K01934; EC 6.3.3.2]
folA (AXYL_05622): dihydrofolate reductase [K00287; EC 1.5.1.3]
glyA1 (AXYL_00671): serine hydroxymethyltransferase 1 [K00600; EC 2.1.2.1]
glyA2 (AXYL_05760): serine hydroxymethyltransferase 2 [K00600; EC 2.1.2.1]
thyA (AXYL_05620): thymidylate synthase [K00560; EC 2.1.1.45]
metH (AXYL_00509): methionine synthase [K00548; EC 2.1.1.13]
